# External stimuli response > symbiont > symbiosis signalling pathway > CCaMK-IPD3 kinase complex > component CCaMK

Organism: Panicum hallii
Source: MapMan bin assignment (PLAZA 5.0)

Genes assigned to this bin (1):
- Pahal.3G234200

Identifier: 26.10.1.5.1
Parent bin: External stimuli response > symbiont > symbiosis signalling pathway > CCaMK-IPD3 kinase complex
